D-Amino acid metabolism - Muntiacus reevesi (Reeves' muntjac)
KEGG pathway mree00470
Organism: Muntiacus reevesi (Reeves' muntjac) (Eukaryotes > Animals > Mammals > Artiodactyla)
Projected from a reference pathway through KEGG orthologs, so not all of it need apply to this organism.
Class: Metabolism > Metabolism of other amino acids

[Reactions]
  cis-4-Hydroxy-D-proline => 1-Pyrroline-4-hydroxy-2-carboxylate. cis-4-Hydroxy-D-proline + Oxygen <=> 1-Pyrroline-4-hydroxy-2-carboxylate + Hydrogen peroxide (R04221, EC 1.4.3.3). Catalysed by D-amino-acid oxidase: DAO (136145836).
  D-Ornithine => 5-Amino-2-oxopentanoic acid. D-Ornithine + H2O + Oxygen <=> 5-Amino-2-oxopentanoic acid + Ammonia + Hydrogen peroxide (R02457, EC 1.4.3.3). Catalysed by D-amino-acid oxidase: DAO.
  D-Arginine => 5-Guanidino-2-oxopentanoate. D-Arginine + H2O + Oxygen <=> 5-Guanidino-2-oxopentanoate + Ammonia + Hydrogen peroxide (R02923, EC 1.4.3.3). Catalysed by D-amino-acid oxidase: DAO.
  D-Aspartate => Oxaloacetate. D-Aspartate + H2O + Oxygen <=> Oxaloacetate + Ammonia + Hydrogen peroxide (R00359, EC 1.4.3.1). Catalysed by D-aspartate oxidase: DDO (136150788).
  D-Glutamine => D-Glutamate. D-Glutamine + H2O <=> D-Glutamate + Ammonia (R01579, EC 3.5.1.2). Catalysed by glutaminase: GLS (136165052), GLS2 (136167324).
  D-Glutamate => 5-Oxo-D-proline. D-Glutamate <=> 5-Oxo-D-proline + H2O (R01583, EC 4.2.1.48). Catalysed by D-glutamate cyclase: DGLUCY (136146986).
  L-Serine <=> D-Serine (R00589, EC 5.1.1.18). Catalysed by serine racemase: SRR (136149051).
  D-Proline => 1-Pyrroline-2-carboxylate. D-Proline + Oxygen <=> 1-Pyrroline-2-carboxylate + Hydrogen peroxide (R02894, EC 1.4.3.3). Catalysed by D-amino-acid oxidase: DAO.
